XMP biosynthesis via salvage pathway in Ornithinibacillus caprae

Class: Purine metabolism. Proteins placed by automatic annotation (unreviewed entries).

Sub-pathway: XMP from xanthine
Step 1 of 1: xanthine phosphoribosyltransferase (EC 2.4.2.22). Genes: xpt (GMD78_03370, A0A6N8FD04)
  XMP + diphosphate = xanthine + 5-phospho-alpha-D-ribose 1-diphosphate [RHEA:10800]
